Phytohormone action > jasmonic acid > biosynthesis > OPC-8:CoA oxidase (ACX1)
Elaeis guineensis, MapMan bin assignment (PLAZA 5.0)

Identifier: 11.7.1.8
Parent bin: Phytohormone action > jasmonic acid > biosynthesis

Genes assigned to this bin (2):
- p5.00_sc00013_p0012
- p5.00_sc00062_p0041
